A KEGG organism pathway
Organism: Pseudomonas benzopyrenica (Prokaryotes > Bacteria > other Gammaproteobacteria > Pseudomonas)
The steps and any description are KEGG's general ones. This genome's genes are matched to them by orthology.
Only part of this genome's gene assignments is listed here.

Reaction sequence 1 (genes listed for only part of it)
Step 1: UDP => dUDP. Reaction R02018.
Step 2: dUDP <=> dUTP. ATP + dUDP <=> ADP + dUTP (R02331, EC 2.7.4.6). Catalysed by nucleoside-diphosphate kinase: ndk (V6W80_17965).
Step 3: dUTP => dUMP. dUTP + H2O <=> dUMP + Diphosphate (R02100, EC 3.6.1.23). Catalysed by dUTP diphosphatase: dut (V6W80_23335).
Step 4: dUMP => dTMP. Reaction R02101 or R06613.
Step 5: dTMP => dTDP. ATP + dTMP <=> ADP + dTDP (R02094, EC 2.7.4.9). Catalysed by dTMP kinase: tmk (V6W80_16925).
Step 6: dTDP <=> dTTP. ATP + dTDP <=> ADP + dTTP (R02093, EC 2.7.4.6). Catalysed by nucleoside-diphosphate kinase: ndk.

Reaction sequence 2 (genes listed for only part of it)
Step 1: Uracil => (Z)-3-Ureidoacrylate peracid. Uracil + Reduced FMN + Oxygen <=> (Z)-3-Ureidoacrylate peracid + FMN (R09936, EC 1.14.99.46). Catalysed by pyrimidine oxygenase: rutA (V6W80_20300).
Step 2: (Z)-3-Ureidoacrylate peracid => (Z)-3-Peroxyaminoacrylate. (Z)-3-Ureidoacrylate peracid + H2O <=> (Z)-3-Peroxyaminoacrylate + Carbamate (R09947, EC 3.5.1.110). Catalysed by ureidoacrylate peracid hydrolase: rutB (V6W80_20295).
Step 3: (Z)-3-Peroxyaminoacrylate <=> Aminoacrylate (R09982). Catalysed by aminoacrylate peracid reductase: rutC (V6W80_20290).
Step 4: Aminoacrylate => 3-Oxopropanoate. Aminoacrylate + H2O <=> 3-Oxopropanoate + Ammonia (R09983, EC 3.5.1.-). Catalysed by aminoacrylate hydrolase: rutD (V6W80_20285).
Step 5: 3-Oxopropanoate => 3-Hydroxypropanoate. Reaction R09289.

Reaction sequence 3 (genes listed for only part of it)
Step 1: UMP <=> UDP. ATP + UMP <=> ADP + UDP (R00158, EC 2.7.4.22). Catalysed by uridylate kinase: pyrH (V6W80_06190).
Step 2: UDP <=> UTP. ATP + UDP <=> ADP + UTP (R00156, EC 2.7.4.6). Catalysed by nucleoside-diphosphate kinase: ndk.
Step 3: UTP => CTP. Reaction R00571 or R00573.
Step 4: CTP <=> CDP. ATP + CDP <=> ADP + CTP (R00570, EC 2.7.4.6). Catalysed by nucleoside-diphosphate kinase: ndk.

Further reactions
  L-Glutamine => Carbamoyl phosphate. 2 ATP + L-Glutamine + HCO3- + H2O <=> 2 ADP + Orthophosphate + L-Glutamate + Carbamoyl phosphate (R00575, EC 6.3.5.5). Catalysed by carbamoyl-phosphate synthase large subunit: carB (V6W80_02215); carbamoyl-phosphate synthase small subunit: carA (V6W80_02205).
  Orotate + 5-Phospho-alpha-D-ribose 1-diphosphate <=> Orotidine 5'-phosphate. Orotidine 5'-phosphate + Diphosphate <=> Orotate + 5-Phospho-alpha-D-ribose 1-diphosphate (R01870, EC 2.4.2.10). Catalysed by orotate phosphoribosyltransferase: pyrE (V6W80_23305).
  Orotidine 5'-phosphate => UMP. Orotidine 5'-phosphate <=> UMP + CO2 (R00965, EC 4.1.1.23). Catalysed by orotidine-5'-phosphate decarboxylase: pyrF (V6W80_16835).
  Uracil => UMP. UMP + Diphosphate <=> Uracil + 5-Phospho-alpha-D-ribose 1-diphosphate (R00966, EC 2.4.2.9). Catalysed by uracil phosphoribosyltransferase: upp (V6W80_02850); pyrimidine operon attenuation protein / uracil phosphoribosyltransferase: pyrR (V6W80_03370).
  UMP => Uridine. UMP + H2O <=> Uridine + Orthophosphate (R00963, EC 3.1.3.5). Catalysed by 5'/3'-nucleotidase: surE (V6W80_06320).
  UMP => Uracil. UMP + H2O <=> Uracil + D-Ribose 5-phosphate (R12955, EC 3.2.2.10). Catalysed by pyrimidine/purine-5'-nucleotide nucleosidase: ppnN (V6W80_17765).
  dUMP => dUDP. ATP + dUMP <=> ADP + dUDP (R02098, EC 2.7.4.9). Catalysed by dTMP kinase: tmk.
  dUMP => Deoxyuridine. dUMP + H2O <=> Deoxyuridine + Orthophosphate (R02102, EC 3.1.3.5). Catalysed by 5'/3'-nucleotidase: surE.
  Deoxyuridine <=> Uracil. Deoxyuridine + Orthophosphate <=> Uracil + 2-Deoxy-D-ribose 1-phosphate (R02484, EC 2.4.2.4). Catalysed by thymidine phosphorylase: deoA (V6W80_02055).
  dTMP => Thymidine. dTMP + H2O <=> Thymidine + Orthophosphate (R01569, EC 3.1.3.5). Catalysed by 5'/3'-nucleotidase: surE.
  dTMP => Thymine. dTMP + H2O <=> Thymine + 2-Deoxy-D-ribose 1-phosphate (R12956, EC 3.2.2.10). Catalysed by pyrimidine/purine-5'-nucleotide nucleosidase: ppnN.
  Thymidine <=> Thymine + 2-Deoxy-D-ribose 1-phosphate. Thymidine + Orthophosphate <=> Thymine + 2-Deoxy-D-ribose 1-phosphate (R01570, EC 2.4.2.4). Catalysed by thymidine phosphorylase: deoA.
  dTTP => dTMP. dTTP + H2O <=> dTMP + Diphosphate (R11323, EC 3.6.1.9). Catalysed by nucleoside triphosphate diphosphatase: mazG (V6W80_14360).
  Ureidoacrylate => Aminoacrylate + Carbamate. Ureidoacrylate + H2O <=> Aminoacrylate + Carbamate (R09980, EC 3.5.1.110). Catalysed by ureidoacrylate peracid hydrolase: rutB.
  UTP => UMP. UTP + H2O <=> UMP + Diphosphate (R00662, EC 3.6.1.9). Catalysed by nucleoside triphosphate diphosphatase: mazG.
  CTP => CMP. CTP + H2O <=> CMP + Diphosphate (R00515, EC 3.6.1.9). Catalysed by nucleoside triphosphate diphosphatase: mazG.
  CMP => Cytosine. CMP + H2O <=> Cytosine + D-Ribose 5-phosphate (R00510, EC 3.2.2.10). Catalysed by pyrimidine/purine-5'-nucleotide nucleosidase: ppnN.
  Cytosine => Uracil. Cytosine + H2O <=> Uracil + Ammonia (R00974, EC 3.5.4.1). Catalysed by cytosine/creatinine deaminase: codA (V6W80_08005).
  CMP => Cytidine. CMP + H2O <=> Cytidine + Orthophosphate (R00511, EC 3.1.3.5). Catalysed by 5'/3'-nucleotidase: surE.
  CMP <=> CDP. ATP + CMP <=> ADP + CDP (R00512, EC 2.7.4.25). Catalysed by CMP/dCMP kinase: cmk (V6W80_15965).
  dCDP <=> dCTP. ATP + dCDP <=> ADP + dCTP (R02326, EC 2.7.4.6). Catalysed by nucleoside-diphosphate kinase: ndk.
  dCMP => Deoxycytidine. dCMP + H2O <=> Deoxycytidine + Orthophosphate (R01664, EC 3.1.3.5). Catalysed by 5'/3'-nucleotidase: surE.
  dCMP <=> dCDP. ATP + dCMP <=> ADP + dCDP (R01665, EC 2.7.4.25). Catalysed by CMP/dCMP kinase: cmk.
  2'-Deoxy-5-hydroxymethylcytidine-5'-diphosphate => 2'-Deoxy-5-hydroxymethylcytidine-5'-triphosphate. 2'-Deoxy-5-hydroxymethylcytidine-5'-diphosphate + ATP <=> 2'-Deoxy-5-hydroxymethylcytidine-5'-triphosphate + ADP (R00139, EC 2.7.4.6). Catalysed by nucleoside-diphosphate kinase: ndk.
  dCTP => dUTP. dCTP + H2O <=> dUTP + Ammonia (R02325, EC 3.5.4.13). Catalysed by dCTP deaminase: dcd (V6W80_08405).
  5-Methylcytosine => Thymine. 5-Methylcytosine + H2O <=> Thymine + Ammonia (R01411, EC 3.5.4.1). Catalysed by cytosine/creatinine deaminase: codA.
  3'-UMP => Uridine. 3'-UMP + H2O <=> Uridine + Orthophosphate (R01877, EC 3.1.3.6). Catalysed by 5'/3'-nucleotidase: surE.
  3'-CMP => Cytidine. 3'-CMP + H2O <=> Cytidine + Orthophosphate (R02370, EC 3.1.3.6). Catalysed by 5'/3'-nucleotidase: surE.

The pathway described above: Pyrimidine metabolism - Pseudomonas benzopyrenica
KEGG pathway pben00240
Class: Metabolism > Nucleotide metabolism

Modules complete in this genome
  Pyrimidine deoxyribonucleotide biosynthesis, UDP => dTTP (M00938)
